Organism: Niallia alba. Proteins placed by automatic annotation (unreviewed entries).

Other members. Genes: HHU08_13055 (A0A7Y0PNX3)

Pathway: sucrose metabolism (glycan biosynthesis) in Niallia alba.
